L-threonine biosynthesis in Tumebacillus permanentifrigoris

Class: Amino-acid biosynthesis. Proteins placed by automatic annotation (unreviewed entries).

Sub-pathway: L-threonine from L-aspartate
Step 1 of 5: aspartate kinase (EC 2.7.2.4). Genes: C7459_1095 (A0A316D7E3), C7459_102117 (A0A316DCD8), C7459_102115 (A0A316DZD6)
  L-aspartate + ATP = 4-phospho-L-aspartate + ADP [RHEA:23776]
Step 2 of 5: aspartate-semialdehyde dehydrogenase (EC 1.2.1.11). Genes: asd (C7459_1096, A0A316D975)
  L-aspartate 4-semialdehyde + phosphate + NADP(+) = 4-phospho-L-aspartate + NADPH + H(+) [RHEA:24284]
Step 3 of 5: homoserine dehydrogenase (EC 1.1.1.3). Genes: C7459_115111 (A0A316D9P9), C7459_102112 (A0A316DE07)
  L-homoserine + NADP(+) = L-aspartate 4-semialdehyde + NADPH + H(+) [RHEA:15761]
Step 4 of 5: homoserine kinase (EC 2.7.1.39). Genes: thrB (C7459_12057, A0A316D3P9), thrB (C7459_115113, A0A316D5H5)
  L-homoserine + ATP = O-phospho-L-homoserine + ADP + H(+) [RHEA:13985]
Step 5 of 5: threonine synthase (EC 4.2.3.1). Genes: C7459_115112 (A0A316D5H7)
  O-phospho-L-homoserine + H2O = L-threonine + phosphate [RHEA:10840]
